Potri.004G111100 targets
Populus trichocarpa, PlantRegMap

Method: promoter scan with the factor's binding motif, no further support

Genes with the motif in their promoter (891):
Potri.001G390200, Potri.004G217800, Potri.012G102900, Potri.014G047600, Potri.011G125800, Potri.014G106000, Potri.012G025600, Potri.001G105200, Potri.006G252400, Potri.014G182900, Potri.014G000700, Potri.017G151100, Potri.008G065900, Potri.001G291000, Potri.014G173100, Potri.015G030400, Potri.003G163100, Potri.012G003900, Potri.008G183800, Potri.005G048800, Potri.002G109500, Potri.002G125900, Potri.002G034000, Potri.014G034400, Potri.006G066700,
Potri.005G042300, Potri.017G064100, Potri.016G084800, Potri.001G049200, Potri.008G188600, Potri.001G079000, Potri.002G085400, Potri.008G030100, Potri.001G412700, Potri.001G296500, Potri.005G208200, Potri.010G047400, Potri.014G187900, Potri.008G127900, Potri.010G177600, Potri.006G214500, Potri.006G145800, Potri.003G168300, Potri.001G384000, Potri.010G077200, Potri.005G148800, Potri.011G004400, Potri.006G047800, Potri.001G140200, Potri.006G099400,
Potri.013G121400, Potri.018G039200, Potri.008G213200, Potri.001G469600, Potri.017G106700, Potri.008G046200, Potri.015G086400, Potri.006G245700, Potri.008G150000, Potri.003G062400, Potri.002G220600, Potri.005G102200, Potri.019G077600, Potri.012G129600, Potri.002G065500, Potri.002G132100, Potri.007G135800, Potri.005G124700, Potri.019G050500, Potri.018G111500, Potri.010G178500, Potri.004G194200, Potri.006G274200, Potri.011G091400, Potri.001G156500,
Potri.014G070100, Potri.005G184700, Potri.006G223700, Potri.011G166800, Potri.011G092100, Potri.015G066700, Potri.013G028000, Potri.001G133100, Potri.T060800, Potri.009G024600, Potri.014G036700, Potri.017G068100, Potri.006G220700, Potri.T132000, Potri.016G035600, Potri.005G216700, Potri.008G005000, Potri.001G342400, Potri.006G116400, Potri.001G006200, Potri.002G001700, Potri.013G052200, Potri.010G043600, Potri.015G093200, Potri.011G109300,
Potri.T045900, Potri.006G126300, Potri.017G143500, Potri.T124200, Potri.008G051700, Potri.007G012700, Potri.006G143300, Potri.009G092900, Potri.014G167000, Potri.001G180600, Potri.009G112100, Potri.013G072200, Potri.006G161900, Potri.001G018100, Potri.013G024100, Potri.012G128800, Potri.010G002400, Potri.012G032500, Potri.014G080000, Potri.002G017400, Potri.019G069300, Potri.002G179800, Potri.016G090100, Potri.011G049100, Potri.005G117800,
Potri.008G044600, Potri.018G087000, Potri.001G363000, Potri.008G149200, Potri.005G062500, Potri.001G400300, Potri.017G050000, Potri.007G099400, Potri.001G316200, Potri.002G040000, Potri.005G071500, Potri.010G078800, Potri.006G200100, Potri.002G083000, Potri.017G023100, Potri.013G080300, Potri.004G222200, Potri.004G077100, Potri.004G012100, Potri.011G013300, Potri.003G206300, Potri.006G073600, Potri.008G160500, Potri.010G059500, Potri.006G187000,
Potri.005G194600, Potri.002G062200, Potri.011G107900, Potri.008G053100, Potri.006G152400, Potri.017G139000, Potri.002G057400, Potri.014G158200, Potri.010G165400, Potri.001G397300, Potri.005G196000, Potri.009G007900, Potri.001G008600, Potri.001G297300, Potri.012G020100, Potri.001G335800, Potri.018G043800, Potri.013G132600, Potri.008G068800, Potri.T113400, Potri.017G111700, Potri.009G039200, Potri.011G096800, Potri.002G144600, Potri.015G105900,
Potri.001G114000, Potri.007G116300, Potri.001G297500, Potri.002G108100, Potri.006G011500, Potri.019G107400, Potri.007G027600, Potri.019G075000, Potri.010G195500, Potri.014G076900, Potri.004G021500, Potri.002G058400, Potri.019G008000, Potri.001G146900, Potri.004G232900, Potri.008G220500, Potri.019G072200, Potri.015G140900, Potri.001G156600, Potri.013G114800, Potri.004G146600, Potri.004G159900, Potri.011G011400, Potri.T093900, Potri.017G084600,
Potri.010G235300, Potri.010G237700, Potri.018G118200, Potri.001G034300, Potri.005G000300, Potri.006G062900, Potri.001G327000, Potri.001G330000, Potri.009G058000, Potri.012G040200, Potri.014G116000, Potri.001G147500, Potri.003G049700, Potri.006G276400, Potri.001G261400, Potri.007G051900, Potri.010G089800, Potri.010G183700, Potri.002G134200, Potri.013G103800, Potri.003G132600, Potri.005G198900, Potri.019G084500, Potri.008G213600, Potri.013G100500,
Potri.004G094100, Potri.012G010600, Potri.001G360700, Potri.001G196600, Potri.002G257100, Potri.014G069600, Potri.019G052900, Potri.009G043600, Potri.016G064100, Potri.006G033400, Potri.014G033700, Potri.016G042000, Potri.009G105200, Potri.003G075800, Potri.007G101000, Potri.001G011700, Potri.014G177700, Potri.001G471200, Potri.011G148200, Potri.013G080500, Potri.009G114600, Potri.019G106200, Potri.004G022100, Potri.014G097300, Potri.010G167200,
Potri.019G106700, Potri.009G122100, Potri.012G044500, Potri.014G102900, Potri.T071200, Potri.012G025200, Potri.013G073200, Potri.007G034000, Potri.012G053700, Potri.001G317500, Potri.002G211200, Potri.013G021300, Potri.005G161900, Potri.009G095400, Potri.002G197200, Potri.016G054900, Potri.006G245900, Potri.007G049200, Potri.008G101500, Potri.004G117300, Potri.017G092500, Potri.001G149800, Potri.008G184200, Potri.016G036400, Potri.001G204900,
Potri.001G196700, Potri.004G068500, Potri.019G114400, Potri.008G025700, Potri.005G098900, Potri.015G051600, Potri.009G024400, Potri.012G010100, Potri.014G049700, Potri.015G002200, Potri.008G077600, Potri.019G102600, Potri.006G266400, Potri.009G101900, Potri.005G175200, Potri.001G093300, Potri.002G014400, Potri.004G218800, Potri.006G199600, Potri.008G068500, Potri.003G152900, Potri.017G032200, Potri.003G116800, Potri.012G009700, Potri.001G033100,
Potri.010G048000, Potri.010G092700, Potri.003G177200, Potri.014G007400, Potri.019G083800, Potri.004G102200, Potri.T018100, Potri.017G058100, Potri.005G084200, Potri.015G067400, Potri.001G470700, Potri.014G183700, Potri.006G275000, Potri.007G115500, Potri.001G363700, Potri.010G051000, Potri.006G150700, Potri.002G023500, Potri.001G289500, Potri.002G011100, Potri.003G164300, Potri.T162200, Potri.016G019800, Potri.015G109800, Potri.016G023700,
Potri.006G157200, Potri.004G167400, Potri.003G026000, Potri.007G048400, Potri.001G195500, Potri.004G189600, Potri.001G249200, Potri.008G220000, Potri.015G074900, Potri.011G112000, Potri.012G140600, Potri.001G286300, Potri.T058000, Potri.005G172500, Potri.002G214600, Potri.015G126400, Potri.009G163100, Potri.009G045400, Potri.003G166400, Potri.016G113200, Potri.019G039700, Potri.012G025100, Potri.009G161400, Potri.003G094800, Potri.006G114800,
Potri.017G088300, Potri.001G059700, Potri.016G080600, Potri.015G044900, Potri.019G091400, Potri.016G081500, Potri.017G080900, Potri.003G153000, Potri.014G082900, Potri.011G040700, Potri.003G208600, Potri.013G082800, Potri.002G038000, Potri.014G019500, Potri.015G142700, Potri.012G136000, Potri.014G030500, Potri.005G171000, Potri.002G099600, Potri.012G141400, Potri.002G006000, Potri.001G155900, Potri.006G110400, Potri.006G063700, Potri.004G028100,
Potri.009G092100, Potri.016G122500, Potri.007G014200, Potri.012G134600, Potri.010G239000, Potri.T091500, Potri.002G168200, Potri.011G105300, Potri.017G039700, Potri.018G139500, Potri.006G238800, Potri.003G181400, Potri.014G051500, Potri.010G003200, Potri.006G159400, Potri.015G032700, Potri.005G134800, Potri.008G114200, Potri.010G022900, Potri.010G084400, Potri.010G013500, Potri.T170400, Potri.008G096300, Potri.T147500, Potri.003G123100,
Potri.006G118400, Potri.015G110500, Potri.008G178700, Potri.003G062100, Potri.010G126100, Potri.006G053300, Potri.010G128700, Potri.004G198700, Potri.007G098000, Potri.004G158600, Potri.001G248100, Potri.006G231400, Potri.001G236800, Potri.003G148600, Potri.004G176400, Potri.014G007000, Potri.010G088900, Potri.012G016400, Potri.013G056600, Potri.010G214000, Potri.017G119600, Potri.010G046400, Potri.018G026700, Potri.014G005500, Potri.001G352000,
Potri.003G129700, Potri.004G199200, Potri.016G099500, Potri.003G215900, Potri.003G208700, Potri.009G060000, Potri.T035900, Potri.014G181500, Potri.008G163400, Potri.007G029100, Potri.005G198000, Potri.001G105900, Potri.009G099400, Potri.004G014500, Potri.017G122000, Potri.002G075700, Potri.T146100, Potri.014G018900, Potri.003G160600, Potri.017G063600, Potri.009G069700, Potri.T094800, Potri.009G111600, Potri.T020800, Potri.015G144100,
Potri.005G174100, Potri.006G257300, Potri.T034000, Potri.T062700, Potri.006G219700, Potri.007G134600, Potri.017G003400, Potri.006G131500, Potri.016G078600, Potri.011G161700, Potri.002G207600, Potri.005G237900, Potri.016G101100, Potri.004G143400, Potri.010G240700, Potri.T131600, Potri.005G041500, Potri.005G189300, Potri.002G005400, Potri.009G081500, Potri.008G018300, Potri.006G110500, Potri.008G058600, Potri.009G133300, Potri.004G225000,
Potri.T067600, Potri.019G040100, Potri.008G083600, Potri.011G148100, Potri.009G021200, Potri.012G012400, Potri.005G255700, Potri.002G255100, Potri.006G119800, Potri.010G191000, Potri.014G020500, Potri.003G136100, Potri.008G138800, Potri.006G018400, Potri.002G045500, Potri.015G028800, Potri.002G128300, Potri.019G063100, Potri.013G143900, Potri.018G020700, Potri.015G111500, Potri.003G119700, Potri.T182100, Potri.004G119900, Potri.019G008500,
Potri.012G041100, Potri.001G095300, Potri.017G070300, Potri.008G098000, Potri.T101800, Potri.003G004000, Potri.001G431300, Potri.007G117400, Potri.001G234800, Potri.015G128600, Potri.011G069000, Potri.012G026500, Potri.001G092900, Potri.015G043900, Potri.017G144800, Potri.009G131200, Potri.012G119200, Potri.001G078800, Potri.019G048100, Potri.001G205600, Potri.006G255800, Potri.006G217600, Potri.005G039600, Potri.001G090900, Potri.012G008000,
Potri.016G017900, Potri.001G463500, Potri.011G013500, Potri.016G015700, Potri.005G131800, Potri.008G112600, Potri.010G236200, Potri.001G098400, Potri.006G275900, Potri.016G128200, Potri.T066200, Potri.012G008500, Potri.003G134200, Potri.004G065600, Potri.003G160900, Potri.004G132000, Potri.012G008100, Potri.011G061100, Potri.002G132200, Potri.002G090100, Potri.005G170800, Potri.006G052600, Potri.006G270200, Potri.003G096800, Potri.002G138700,
Potri.015G147500, Potri.005G175800, Potri.011G075300, Potri.001G243400, Potri.006G099900, Potri.011G110900, Potri.009G096200, Potri.015G017100, Potri.005G120000, Potri.012G028200, Potri.003G006200, Potri.018G092000, Potri.002G135500, Potri.005G025700, Potri.001G251900, Potri.003G041300, Potri.005G007000, Potri.001G317100, Potri.013G013900, Potri.008G048800, Potri.008G192100, Potri.001G436600, Potri.015G012200, Potri.010G215100, Potri.006G155800,
Potri.001G298200, Potri.010G177500, Potri.006G164300, Potri.009G150200, Potri.003G183700, Potri.001G416900, Potri.003G125200, Potri.008G098700, Potri.001G150500, Potri.002G069700, Potri.019G093100, Potri.004G121800, Potri.003G082500, Potri.009G104800, Potri.001G042200, Potri.010G178900, Potri.018G114200, Potri.T171000, Potri.005G193400, Potri.006G236400, Potri.014G010800, Potri.016G133400, Potri.010G204300, Potri.014G163600, Potri.005G009800,
Potri.003G126900, Potri.013G079100, Potri.008G184300, Potri.010G132200, Potri.011G071500, Potri.009G170100, Potri.007G143200, Potri.011G017000, Potri.011G147700, Potri.003G054700, Potri.010G114900, Potri.013G097300, Potri.008G039700, Potri.013G133400, Potri.017G128700, Potri.015G111200, Potri.002G175300, Potri.014G133900, Potri.016G139100, Potri.008G112200, Potri.008G118200, Potri.010G043100, Potri.018G107600, Potri.002G206900, Potri.006G038700,
Potri.001G320900, Potri.012G022000, Potri.014G050200, Potri.016G038400, Potri.006G019100, Potri.011G069100, Potri.003G122900, Potri.001G431500, Potri.005G234700, Potri.006G207700, Potri.001G289400, Potri.005G123900, Potri.017G143300, Potri.009G108300, Potri.003G193000, Potri.012G122300, Potri.018G103500, Potri.011G043700, Potri.014G144600, Potri.007G070900, Potri.006G276300, Potri.008G047500, Potri.001G052700, Potri.002G090200, Potri.004G091000,
Potri.012G001400, Potri.005G205200, Potri.017G137000, Potri.012G129700, Potri.017G136500, Potri.015G073200, Potri.001G118000, Potri.T173500, Potri.001G070100, Potri.008G093000, Potri.014G019300, Potri.006G089800, Potri.005G036200, Potri.006G046800, Potri.004G095300, Potri.008G133700, Potri.008G202100, Potri.001G333300, Potri.019G049100, Potri.004G075900, Potri.011G005100, Potri.010G253500, Potri.001G297400, Potri.004G002100, Potri.002G071400,
Potri.006G234600, Potri.002G210700, Potri.002G037900, Potri.004G004100, Potri.001G366400, Potri.010G215200, Potri.004G174700, Potri.001G189100, Potri.006G250300, Potri.002G119500, Potri.013G130800, Potri.005G081100, Potri.010G232800, Potri.004G041900, Potri.001G160700, Potri.015G040600, Potri.003G212100, Potri.003G122700, Potri.017G029100, Potri.018G001600, Potri.002G196400, Potri.008G008300, Potri.012G043200, Potri.010G213900, Potri.008G087900,
Potri.001G327200, Potri.002G044100, Potri.002G238600, Potri.001G423600, Potri.011G055100, Potri.002G182400, Potri.002G055100, Potri.003G146000, Potri.009G136700, Potri.012G129800, Potri.016G126100, Potri.018G077700, Potri.009G154400, Potri.010G175500, Potri.009G070000, Potri.001G167800, Potri.012G024400, Potri.005G087400, Potri.009G075100, Potri.004G045500, Potri.001G097600, Potri.018G009200, Potri.014G194600, Potri.009G054100, Potri.017G073500,
Potri.001G313600, Potri.002G094400, Potri.008G060100, Potri.T023300, Potri.014G197900, Potri.001G152900, Potri.T162400, Potri.002G238800, Potri.002G197900, Potri.T036200, Potri.008G092000, Potri.004G019800, Potri.019G125800, Potri.008G026300, Potri.010G214500, Potri.010G199100, Potri.005G028900, Potri.005G110600, Potri.014G132000, Potri.003G097800, Potri.008G080800, Potri.010G055600, Potri.015G067700, Potri.007G139600, Potri.005G254200,
Potri.001G339600, Potri.014G003500, Potri.014G165100, Potri.001G380200, Potri.006G203100, Potri.002G143100, Potri.014G056600, Potri.001G338400, Potri.017G036100, Potri.016G063600, Potri.018G044900, Potri.006G194600, Potri.003G178600, Potri.013G099800, Potri.005G229600, Potri.011G168000, Potri.012G010700, Potri.013G049900, Potri.012G072700, Potri.001G147700, Potri.007G115100, Potri.004G171600, Potri.001G367500, Potri.005G051600, Potri.018G016000,
Potri.014G177400, Potri.004G141200, Potri.016G072500, Potri.013G050500, Potri.008G141500, Potri.001G092800, Potri.002G069200, Potri.006G107300, Potri.016G119400, Potri.006G104000, Potri.001G171600, Potri.006G138800, Potri.010G153100, Potri.017G067500, Potri.006G168900, Potri.006G141500, Potri.017G051800, Potri.012G038300, Potri.017G129400, Potri.014G045100, Potri.005G109800, Potri.010G070200, Potri.008G103600, Potri.018G052100, Potri.005G023700,
Potri.005G070800, Potri.008G219400, Potri.001G257400, Potri.015G117200, Potri.010G116300, Potri.006G252300, Potri.001G084700, Potri.013G152400, Potri.004G168800, Potri.001G471700, Potri.012G139600, Potri.013G010000, Potri.003G167500, Potri.014G122600, Potri.T101500, Potri.001G302300, Potri.015G004800, Potri.008G099700, Potri.010G065800, Potri.018G069900, Potri.015G142300, Potri.010G146600, Potri.009G156500, Potri.005G011600, Potri.015G016400,
Potri.001G238100, Potri.006G149700, Potri.018G008400, Potri.003G005800, Potri.T116900, Potri.009G003600, Potri.013G024200, Potri.T073000, Potri.004G063100, Potri.005G021800, Potri.018G121000, Potri.013G036900, Potri.014G017500, Potri.004G037600, Potri.011G088500, Potri.006G183800, Potri.008G175600, Potri.004G088200, Potri.015G033500, Potri.003G132700, Potri.015G063500, Potri.019G052500, Potri.010G040200, Potri.T065200, Potri.006G219900,
Potri.001G131500, Potri.002G092900, Potri.011G072500, Potri.008G166200, Potri.019G125000, Potri.T141600, Potri.009G011700, Potri.006G108000, Potri.006G003100, Potri.001G153500, Potri.003G099000, Potri.008G089700, Potri.010G254700, Potri.001G286600, Potri.005G257200, Potri.005G013600, Potri.001G011600, Potri.010G082200, Potri.014G178000, Potri.001G079900, Potri.018G127900, Potri.014G178100, Potri.015G087300, Potri.017G142900, Potri.004G219300,
Potri.008G192400, Potri.005G049100, Potri.007G006900, Potri.003G030300, Potri.019G125700, Potri.012G018100, Potri.015G082800, Potri.002G192800, Potri.003G093600, Potri.006G231300, Potri.008G073600, Potri.004G014100, Potri.004G091200, Potri.010G179800, Potri.001G257500, Potri.006G014500
